Urate degradation in Dipodomys ordii

Class: Purine metabolism. Proteins placed by automatic annotation (unreviewed entries).

Sub-pathway: (S)-allantoin from urate
Step 1 of 3: factor independent urate hydroxylase (EC 1.7.3.3). Genes: LOC105987044 (A0A1S3FAS5)
  urate + O2 + H2O = 5-hydroxyisourate + H2O2 [RHEA:21368]
Step 3 of 3: 2-oxo-4-hydroxy-4-carboxy-5-ureidoimidazoline decarboxylase (EC 4.1.1.97). Genes: Urad (A0A1S3G1R4)
  5-hydroxy-2-oxo-4-ureido-2,5-dihydro-1H-imidazole-5-carboxylate + H(+) = (S)-allantoin + CO2 [RHEA:26301]
